Organism: Zea mays CML277
Source: MaizeGDB_E2P2_CML277 E2P2 pathway table (computationally predicted pathway/genome database)

Reactions in order:
1. δ-carotene => α-carotene (EC 5.5.1.19)
   enzyme: lycopene beta-cyclase, encoded by Zm00024ab182020, Zm00024ab238780
2. H+ + α-carotene + NADPH + dioxygen => zeinoxanthin + NADP+ + H2O (EC 1.14.99)
   no enzyme is linked to this step in the database
3. zeinoxanthin + a reduced [NADPH-hemoprotein reductase] + dioxygen => lutein + an oxidized [NADPH-hemoprotein reductase] + H2O (EC 1.14.14.158)
   no enzyme is linked to this step in the database

Genes (2): Zm00024ab182020, Zm00024ab238780

This is the pathway lutein biosynthesis

Identifier: PWY-5947
Pathway class: C40 Carotenoid Biosynthesis
Evidence in the reference record: computational

Summary (from the reference record of this pathway):
General information: Carotenoids with cyclic ends are integral constituents of plants, algae and cyanobacteria photosynthetic reaction centers. Animals, including humans, cannot synthesize carotenoids, although they are an essential source of retinoids and vitamin A. These isoprenoids pigments are lipid-soluble and are involved in a variety of functions including: protection against photooxidative stress through energy-dissipation of excess light absorbed by the antenna pigments; light-harvest for photosynthesis; the prominent lutein, as well as zeaxanthin, are involved in the reduction of cataract and macular degeneration; others are exploited as coloring agents in flowers and fruits to attract pollinators (and in industry as food colorant) and agents of seed dispersal; finally they are precursors for the plant growth hormone abscisic acid and vitamin A (for a succinct review of the applications of carotenoids, see [PMID 15012246]). Carotenoids are C40 isoprenoids which consist of eight isoprene units and can be divided in two major groups: carotene and xanthophylls. Carotenes are linear or cyclized hydrocarbons such as lycopene, α-carotene and β-carotene. Xanthophylls are oxygenated derivatives (epoxy, keto or hydroxyl groups) of carotenes; for example: lutein, zeaxanthin. The carotenoid composition varies from species to species; the concentration and composition of xanthophylls are affected by light intensity and the accumulation of specific carotenoids in fruit and flower chromoplasts is a highly, developmentally regulated process [PMID 12232210, 8485401]. Important carotenoids variations are observed during fruit ripening (for review, see [PMID 10205893]). Higher plant chloroplasts typically accumulate lutein, β-carotene, violaxanthin and neoxanthin in the thylakoid membrane-bound photosystems [PMID 1885603]. β-Carotene is generally found in the reaction center where it plays a critical photoprotective role by quenching triplet chlorophyll and singlet oxygen, and can undergo rapid degradation during photooxidation. Adjacent to the reaction centers, in the core complex proteins, β-carotene and lutein can be found [PMID 1885603, 8444169]. Finally, the surrounding antenna complexes contain xanthophylls (lutein, violaxanthin and neoxanthin) [PMID 1885603, 8444169]. In the chromoplasts of ripening fruits and flower petals, and in the chloroplasts of senescing leaves, the carotenoids are found in membranes or in oil bodies or other structures within the stroma. This pathway: Lutein is a xanthophyll carotenoid abundant in green leafy vegetables such as spinach and kale, but also found in other organisms. Lutein is used as an antioxidant and for blue light absorption. In some fruits and flowers, such as marigolds lutein is covalently bound to one or more fatty acids. In animals lutein is found in egg yolks, fats and the corpus luteum (endocrine structure in mammals, involved in the production of the progestogens during pregnancy). It is also found in a concentrated area of the macula, a small area of the retina responsible for central vision. Lutein is produced from δ-carotene in three steps via α-carotene and zeinoxanthin.
